Organism: Mus musculus (translated from human by orthology)
Evidence: text mining, prediction, high-throughput screens or automatic expansion of pathway diagrams; not curated as such by hand

Text-mined or predicted regulation:
- Transcription factors without a cited paper, each regulates transcription of [this gene product]: Cebpa, Ctcf, E2f1, Egr1, Esr1, Foxa1, Gata2, Hnf4a, Mitf, Stat1, Tal1, Vdr [PAZAR, DoRothEA confidence D]; Tfap2c [JASPAR, PAZAR, DoRothEA confidence C]; Znf263 [ENCODE-proximal, JASPAR, PAZAR, DoRothEA confidence C]

Target: Msrb3
Identifier: A0A0R4J139